Heme O biosynthesis in Microbacterium immunditiarum

Class: Porphyrin-containing compound metabolism. Proteins placed by automatic annotation (unreviewed entries).

Sub-pathway: heme O from protoheme
Step 1 of 1: heme o synthase (EC 2.5.1.141). Genes: ctaB (BJ991_002297, A0A7Y9GPE7)
  heme b + (2E,6E)-farnesyl diphosphate + H2O = Fe(II)-heme o + diphosphate [RHEA:28070]
